Pathway: RNA polymerase - Rothia amarae
KEGG pathway rama03020
Organism: Rothia amarae (Prokaryotes > Bacteria > Actinomycetota > Rothia)
Derived from the reference map by orthology, which does not show that the pathway is active here.
Only part of this genome's gene assignments is listed here.
Class: Genetic Information Processing > Transcription

Genes
- IDM48_03245: DNA-directed RNA polymerase subunit alpha [K03040; EC 2.7.7.6]
- IDM48_03075: DNA-directed RNA polymerase subunit beta [K03043; EC 2.7.7.6]
- IDM48_03080: DNA-directed RNA polymerase subunit beta' [K03046; EC 2.7.7.6]
- IDM48_05990: DNA-directed RNA polymerase subunit omega [K03060; EC 2.7.7.6]
